Organism: Paenibacillus sacheonensis. Proteins placed by automatic annotation (unreviewed entries).

Sub-pathway: ppGpp from GTP
Step 1 of 2: GTP diphosphokinase (EC 2.7.6.5). Genes: GT003_02755 (A0A7X5C003)
  GTP + ATP = guanosine 3'-diphosphate 5'-triphosphate + AMP [RHEA:22088]

Not placed at a step:
Other members. Genes: GT003_00710 (A0A7X4YJN0), GT003_02955 (A0A7X4YM70)

Pathway: ppGpp biosynthesis (purine metabolism) in Paenibacillus sacheonensis.
